GMP biosynthesis in Haloferax volcanii DS2

Class: Purine metabolism. Proteins placed by automatic annotation (unreviewed entries).

Sub-pathway: GMP from XMP (L-Gln route)
Step 1 of 1: GMP synthase (glutamine-hydrolyzing) (EC 6.3.5.2). Genes: guaAa1 (HVO_0647, D4GSQ7), guaAb (HVO_2625, D4GUG8)
  XMP + L-glutamine + ATP + H2O = GMP + L-glutamate + AMP + diphosphate + 2 H(+) [RHEA:11680]
